Organism: Caldanaerobacter subterraneus subsp. tengcongensis MB4. Proteins placed by automatic annotation (unreviewed entries).

Sub-pathway: 2-amino-4-hydroxy-6-hydroxymethyl-7,8-dihydropteridine diphosphate from 7,8-dihydroneopterin triphosphate
Step 4 of 4: 2-amino-4-hydroxy-6-hydroxymethyldihydropteridine diphosphokinase (EC 2.7.6.3). Genes: FolK (TTE2369, Q8R7N4)
  6-hydroxymethyl-7,8-dihydropterin + ATP = (7,8-dihydropterin-6-yl)methyl diphosphate + AMP + H(+) [RHEA:11412]

Sub-pathway: 7,8-dihydrofolate from 2-amino-4-hydroxy-6-hydroxymethyl-7,8-dihydropteridine diphosphate and 4-aminobenzoate
Step 1 of 2: dihydropteroate synthase (EC 2.5.1.15). Genes: FolP (TTE2370, Q8R7N3)
  (7,8-dihydropterin-6-yl)methyl diphosphate + 4-aminobenzoate = 7,8-dihydropteroate + diphosphate [RHEA:19949]

Pathway: tetrahydrofolate biosynthesis (cofactor biosynthesis) in Caldanaerobacter subterraneus subsp. tengcongensis MB4.
